EMBL GEMs Neoasaia chiangmaiensis NBRC 101099: Fatty Acid Metabolism
Organism: Neoasaia chiangmaiensis NBRC 101099
3 reactions and 1 gene.
The model file names no subsystems; reactions are grouped by the subsystem or pathway that their identifiers have in BiGG, VMH, KEGG or MetaCyc, so a group may be only a fragment of its pathway.

1. FAO10
   ATP + 9 CoA + 7 FAD + 8 H2O + 8 NAD+ + Octadecenoate (n-C18:1) → 9 Acetyl-CoA + AMP + 7 FADH2 + 8 H+ + 8 NADH + Diphosphate  (cytosol)

2. Fatty acid oxidation (octadecanoate)
   ATP + 9 CoA + 8 FAD + 8 H2O + 8 NAD+ + Octadecanoate (n-C18:0) → 9 Acetyl-CoA + AMP + 8 FADH2 + 8 H+ + 8 NADH + Diphosphate  (cytosol)

3. PLCD
   H2O + Phosphatidyl 1D myo inositol → 1,2-Diacyl-sn-glycerol (dihexadecanoyl, n-C16:0) + H+ + 1D-myo-Inositol 1-phosphate  (cytosol)
   Genes: WP_077805776.1